A KEGG organism pathway
Organism: Mycobacterium lepromatosis (Prokaryotes > Bacteria > Actinomycetota > Mycobacterium)
The steps and any description are KEGG's general ones. This genome's genes are matched to them by orthology.

Reactions:
  L-Asparagine => L-Aspartate. L-Asparagine + H2O <=> L-Aspartate + Ammonia (R00485, EC 3.5.1.1). Catalysed by L-asparaginase: ansA (MLPF_1638).
  Glycine <=> L-Serine. 5,10-Methylenetetrahydrofolate + Glycine + H2O <=> Tetrahydrofolate + L-Serine (R00945, EC 2.1.2.1). Catalysed by glycine hydroxymethyltransferase: glyA (MLPF_3289).

This pathway is Cyanoamino acid metabolism - Mycobacterium lepromatosis.
KEGG pathway mlm00460
Class: Metabolism > Metabolism of other amino acids
